L-leucine degradation I

Organism: Zea mays M37W
Source: MaizeGDB_E2P2_M37W E2P2 pathway table (computationally predicted pathway/genome database)

Identifier: LEU-DEG2-PWY
Pathway class: L-leucine Degradation
Evidence in the reference record: computational

Summary (from the reference record of this pathway):
In plants the branched-chain amino acids, leucine, isoleucine and valine, can be broken down. The end products of the catabolic pathways, acetyl-CoA, propionyl-CoA and acetoacetate, enter the TCA cycle to generate energy. The branched-chain amino acids promote their own degradations, but only during seed germination, senescence, or under sugar starvation. It suggests the degradation pathways provide alternative carbon sources for the plant during severe conditions. In addition, the branched-chain amino acids and their derived alpha-keto acids are cytotoxic. Thus the degradation pathways may be an important detoxification mechanism to prevent their build-up. Degradation of the three branched-chain amino acids shares the same enzymes for the initial steps. All the Arabidopsis enzymes for leucine degradation have been detected in mitochondria [PMID 14764908], suggesting a mitochondrial location of the pathway. A few later step enzymes for isoleucine and valine degradation were not detected in this organelle. Rather, they were found in peroxisomes. It is possible that the degradation of isoleucine and valine spans mitochondria and peroxisomes in Arabidopsis [PMID 14764908]. In some other plants including mung bean and sunflower, isolated peroxisomes can convert labeled branched-chain amino acids to propionyl- and acetyl-CoAs. It indicates peroxisomes could be the sole location of branched-chain amino acid degradation pathways in certain species [PMID 16666252, 16667190].

Reaction steps:
1. L-leucine + 2-oxoglutarate <=> L-glutamate + 4-methyl-2-oxopentanoate (EC 2.6.1.6, 2.6.1.42; BRANCHED-CHAINAMINOTRANSFERLEU-RXN)
   no enzyme is linked to this step in the database
2. 4-methyl-2-oxopentanoate + coenzyme A + NAD+ => isovaleryl-CoA + CO2 + NADH (EC 1.2.1.25; 2KETO-4METHYL-PENTANOATE-DEHYDROG-RXN)
   no enzyme is linked to this step in the database
3. isovaleryl-CoA + an oxidized electron-transfer flavoprotein + H+ => 3-methylcrotonyl-CoA + a reduced electron-transfer flavoprotein (EC 1.3.8.4; RXN0-2301)
   enzyme: isovaleryl-CoA dehydrogenase, encoded by Zm00032ab024260, Zm00032ab276130, Zm00032ab371240
4. 3-methylcrotonyl-CoA + hydrogen carbonate + ATP => 3-methylglutaconyl-CoA + ADP + phosphate + H+ (EC 6.4.1.4; METHYLCROTONYL-COA-CARBOXYLASE-RXN)
   enzyme: methylcrotonoyl-CoA carboxylase, encoded by Zm00032ab032480, Zm00032ab184740, Zm00032ab289500
5. H2O + 3-methylglutaconyl-CoA => (S)-3-hydroxy-3-methylglutaryl-CoA (EC 4.2.1.18; METHYLGLUTACONYL-COA-HYDRATASE-RXN)
   enzyme: methylglutaconyl-CoA hydratase, encoded by Zm00032ab102880, Zm00032ab257680, Zm00032ab257690
6. (S)-3-hydroxy-3-methylglutaryl-CoA => acetoacetate + acetyl-CoA (EC 4.1.3.4; HYDROXYMETHYLGLUTARYL-COA-LYASE-RXN)
   enzyme: hydroxymethylglutaryl-CoA lyase, encoded by Zm00032ab202780, Zm00032ab348140

Genes (11): Zm00032ab024260, Zm00032ab276130, Zm00032ab371240, Zm00032ab032480, Zm00032ab184740, Zm00032ab289500, Zm00032ab102880, Zm00032ab257680, Zm00032ab257690, Zm00032ab202780, Zm00032ab348140
